# Phenylalanine, tyrosine and tryptophan biosynthesis - Pantoea rwandensis
KEGG pathway kln00400
Organism: Pantoea rwandensis (Prokaryotes > Bacteria > Enterobacteria > Pantoea)
Projected from a reference pathway through KEGG orthologs, so not all of it need apply to this organism.
Class: Metabolism > Amino acid metabolism

## Shikimate pathway, phosphoenolpyruvate + erythrose-4P => chorismate (module M00022, complete in this genome)
1) Phosphoenolpyruvate + D-Erythrose 4-phosphate => 2-Dehydro-3-deoxy-D-arabino-heptonate 7-phosphate. Phosphoenolpyruvate + D-Erythrose 4-phosphate + H2O <=> 2-Dehydro-3-deoxy-D-arabino-heptonate 7-phosphate + Orthophosphate (R01826, EC 2.5.1.54). Catalysed by 3-deoxy-7-phosphoheptulonate synthase: LH22_07305, LH22_13925, LH22_16470.
2) 2-Dehydro-3-deoxy-D-arabino-heptonate 7-phosphate => 3-Dehydroquinate. 2-Dehydro-3-deoxy-D-arabino-heptonate 7-phosphate <=> 3-Dehydroquinate + Orthophosphate (R03083, EC 4.2.3.4). Catalysed by 3-dehydroquinate synthase: aroB (LH22_03880).
3) 3-Dehydroquinate <=> 3-Dehydroshikimate. 3-Dehydroquinate <=> 3-Dehydroshikimate + H2O (R03084, EC 4.2.1.10). Catalysed by 3-dehydroquinate dehydratase II: LH22_04410.
4) 3-Dehydroshikimate <=> Shikimate. Shikimate + NADP+ <=> 3-Dehydroshikimate + NADPH + H+ (R02413, EC 1.1.1.25). Catalysed by shikimate dehydrogenase: LH22_04305.
5) Shikimate => Shikimate 3-phosphate. ATP + Shikimate <=> ADP + Shikimate 3-phosphate (R02412, EC 2.7.1.71). Catalysed by shikimate kinase: aroK (LH22_03875), LH22_17850.
6) Shikimate 3-phosphate <=> 5-O-(1-Carboxyvinyl)-3-phosphoshikimate. Phosphoenolpyruvate + Shikimate 3-phosphate <=> Orthophosphate + 5-O-(1-Carboxyvinyl)-3-phosphoshikimate (R03460, EC 2.5.1.19). Catalysed by 3-phosphoshikimate 1-carboxyvinyltransferase: LH22_15575.
7) 5-O-(1-Carboxyvinyl)-3-phosphoshikimate => Chorismate. 5-O-(1-Carboxyvinyl)-3-phosphoshikimate <=> Chorismate + Orthophosphate (R01714, EC 4.2.3.5). Catalysed by chorismate synthase: LH22_08710.

## Tryptophan biosynthesis, chorismate => tryptophan (module M00023, complete in this genome)
1) Chorismate => Anthranilate. Chorismate + Ammonia <=> Anthranilate + Pyruvate + H2O (R00985, EC 4.1.3.27). Catalysed by anthranilate synthase component I: LH22_11845; anthranilate synthase component II: LH22_11840. Alternatively: Chorismate + L-Glutamine <=> Anthranilate + Pyruvate + L-Glutamate (R00986, EC 4.1.3.27). Catalysed by anthranilate synthase component I: LH22_11845; anthranilate synthase component II: LH22_11840.
2) Anthranilate <=> N-(5-Phospho-D-ribosyl)anthranilate. N-(5-Phospho-D-ribosyl)anthranilate + Diphosphate <=> Anthranilate + 5-Phospho-alpha-D-ribose 1-diphosphate (R01073, EC 2.4.2.18). Catalysed by anthranilate phosphoribosyltransferase: LH22_11835.
3) N-(5-Phospho-D-ribosyl)anthranilate <=> 1-(2-Carboxyphenylamino)-1-deoxy-D-ribulose 5-phosphate (R03509, EC 5.3.1.24). Catalysed by indole-3-glycerol phosphate synthase / phosphoribosylanthranilate isomerase: LH22_11830.
4) 1-(2-Carboxyphenylamino)-1-deoxy-D-ribulose 5-phosphate <=> Indoleglycerol phosphate. 1-(2-Carboxyphenylamino)-1-deoxy-D-ribulose 5-phosphate <=> Indoleglycerol phosphate + CO2 + H2O (R03508, EC 4.1.1.48). Catalysed by indole-3-glycerol phosphate synthase / phosphoribosylanthranilate isomerase: LH22_11830.
5) Indoleglycerol phosphate <=> L-Tryptophan. L-Serine + Indoleglycerol phosphate <=> L-Tryptophan + D-Glyceraldehyde 3-phosphate + H2O (R02722, EC 4.2.1.20). Catalysed by tryptophan synthase alpha chain: LH22_11820; tryptophan synthase beta chain: LH22_11825.

## Phenylalanine biosynthesis, chorismate => phenylpyruvate => phenylalanine (module M00024, complete in this genome)
1) Chorismate <=> Prephenate (R01715, EC 5.4.99.5). Catalysed by chorismate mutase / prephenate dehydratase: pheA (LH22_07315); chorismate mutase / prephenate dehydrogenase: tyrA (LH22_07310).
2) Prephenate => Phenylpyruvate. Prephenate <=> Phenylpyruvate + H2O + CO2 (R01373, EC 4.2.1.51, 4.2.1.91). Catalysed by cyclohexadienyl dehydratase: LH22_05445; chorismate mutase / prephenate dehydratase: pheA.
3) Phenylpyruvate <=> L-Phenylalanine. L-Phenylalanine + 2-Oxoglutarate <=> Phenylpyruvate + L-Glutamate (R00694, EC 2.6.1.1, 2.6.1.57, 2.6.1.9). Catalysed by aspartate aminotransferase: LH22_00205; aspartate aminotransferase: LH22_15480; histidinol-phosphate aminotransferase: LH22_09785; aromatic-amino-acid transaminase: LH22_00655.

## Tyrosine biosynthesis, chorismate => HPP => tyrosine (module M00025, complete in this genome)
1) Chorismate <=> Prephenate. Reaction R01715 (pheA, tyrA), as in step 1 of module M00024.
2) Prephenate <=> 3-(4-Hydroxyphenyl)pyruvate. Prephenate + NAD+ <=> 3-(4-Hydroxyphenyl)pyruvate + CO2 + NADH + H+ (R01728, EC 1.3.1.12). Catalysed by chorismate mutase / prephenate dehydrogenase: tyrA.
3) 3-(4-Hydroxyphenyl)pyruvate <=> L-Tyrosine. L-Tyrosine + 2-Oxoglutarate <=> 3-(4-Hydroxyphenyl)pyruvate + L-Glutamate (R00734, EC 2.6.1.1, 2.6.1.57, 2.6.1.9). Catalysed by aspartate aminotransferase: LH22_00205; aspartate aminotransferase: LH22_15480; histidinol-phosphate aminotransferase: LH22_09785; aromatic-amino-acid transaminase: LH22_00655.

## Further reactions
  Prephenate => L-Arogenate. Oxaloacetate + L-Arogenate <=> L-Aspartate + Prephenate (R01731, EC 2.6.1.57). Catalysed by aromatic-amino-acid transaminase: LH22_00655.
  L-Arogenate => L-Phenylalanine. L-Arogenate <=> L-Phenylalanine + H2O + CO2 (R00691, EC 4.2.1.51, 4.2.1.91). Catalysed by cyclohexadienyl dehydratase: LH22_05445; chorismate mutase / prephenate dehydratase: pheA.
  Shikimate <=> 3-Dehydroshikimate. Shikimate + PQQ <=> 3-Dehydroshikimate + PQQH2 (R02415, EC 1.1.5.8). Catalysed by quinate dehydrogenase (quinone): LH22_07925.
  Indoleglycerol phosphate <=> Indole. Indoleglycerol phosphate <=> Indole + D-Glyceraldehyde 3-phosphate (R02340, EC 4.2.1.20). Catalysed by tryptophan synthase alpha chain: LH22_11820; tryptophan synthase beta chain: LH22_11825.
  Indole => L-Tryptophan. L-Serine + Indole <=> L-Tryptophan + H2O (R00674, EC 4.2.1.20). Catalysed by tryptophan synthase alpha chain: LH22_11820; tryptophan synthase beta chain: LH22_11825.
  Quinate <=> 3-Dehydroquinate. Quinate + PQQ <=> PQQH2 + 3-Dehydroquinate (R01873, EC 1.1.5.8). Catalysed by quinate dehydrogenase (quinone): LH22_07925.

## Modules complete in this genome
  Shikimate pathway, phosphoenolpyruvate + erythrose-4P => chorismate (M00022)
  Tryptophan biosynthesis, chorismate => tryptophan (M00023)
  Phenylalanine biosynthesis, chorismate => phenylpyruvate => phenylalanine (M00024)
  Tyrosine biosynthesis, chorismate => HPP => tyrosine (M00025)
